Nucleotides and nucleic acids in Amphibacillus sediminis NBRC 103570
Subsystem of EMBL GEMs Amphibacillus sediminis NBRC 103570, a genome-scale metabolic model of Amphibacillus sediminis NBRC 103570. It holds 9 reactions and 7 genes.
The model file names no subsystems; reactions are grouped by the subsystem or pathway that their identifiers have in BiGG, VMH, KEGG or MetaCyc, so a group may be only a fragment of its pathway.

1. Deoxycytidine kinase, EC 2.7.1.145, 2.7.1.213, 2.7.1.74
   ATP + Deoxycytidine -> ADP + DCMP + H+  (cytosol)
   Genes: WP_067840350.1

2. Deoxyinosine kinase
   ATP + Deoxyinosine -> ADP + DIMP  (cytosol)
   Genes: WP_067840348.1

3. NAD kinase  GTP, EC 2.7.1.23
   GTP + NAD+ -> GDP + H+ + NADP+  (cytosol)
   Genes: WP_067842080.1

4. NAD kinase  dATP, EC 2.7.1.23
   DATP + NAD+ -> DADP + H+ + NADP+  (cytosol)
   Genes: WP_067842080.1

5. NAD kinase  dGTP, EC 2.7.1.23
   DGTP + NAD+ -> DGDP + H+ + NADP+  (cytosol)
   Genes: WP_067842080.1

6. NAD kinase  dCTP, EC 2.7.1.23
   DCTP + NAD+ -> DCDP + H+ + NADP+  (cytosol)
   Genes: WP_067842080.1

7. NAD kinase  dTTP, EC 2.7.1.23
   DTTP + NAD+ -> DTDP + H+ + NADP+  (cytosol)
   Genes: WP_067842080.1

8. Phosphoribosylformylglycinamidine synthase, EC 6.3.5.3
   ATP + N2-Formyl-N1-(5-phospho-D-ribosyl)glycinamide + L-Glutamine + H2O -> ADP + 2-(Formamido)-N1-(5-phospho-D-ribosyl)acetamidine + L-Glutamate + 2 H+ + Phosphate  (cytosol)
   Genes: WP_067839046.1 and WP_067839049.1 and WP_067839052.1

9. Phosphoribosylaminoimidazole synthetase, EC 6.3.3.1
   ATP + 2-(Formamido)-N1-(5-phospho-D-ribosyl)acetamidine -> ADP + 5-amino-1-(5-phospho-D-ribosyl)imidazole + H+ + Phosphate  (cytosol)
   Genes: WP_067839058.1

Genes: WP_067840350.1, WP_067840348.1, WP_067842080.1, WP_067839058.1, WP_067839046.1, WP_067839049.1, WP_067839052.1